# beta-Alanine metabolism - Pseudomonas luteola
KEGG pathway plul00410
Organism: Pseudomonas luteola (Prokaryotes > Bacteria > other Gammaproteobacteria > Pseudomonas)
The steps and any description are KEGG's general ones. This genome's genes are matched to them by orthology.
Class: Metabolism > Metabolism of other amino acids

Reactions
  Propanoyl-CoA <=> Propenoyl-CoA. Electron-transferring flavoprotein + Propanoyl-CoA <=> Reduced electron-transferring flavoprotein + Propenoyl-CoA (R04432, EC 1.3.8.1). Catalysed by butyryl-CoA dehydrogenase: FOB45_15790.
  Propenoyl-CoA <=> 3-Hydroxypropionyl-CoA. 3-Hydroxypropionyl-CoA <=> Propenoyl-CoA + H2O (R03045, EC 4.2.1.17). Catalysed by enoyl-CoA hydratase: FOB45_15785; 3-hydroxyacyl-CoA dehydrogenase / enoyl-CoA hydratase / 3-hydroxybutyryl-CoA epimerase / enoyl-CoA isomerase: fadB (FOB45_18525).
  3-Oxopropanoate => Acetyl-CoA. 3-Oxopropanoate + CoA + NAD+ <=> Acetyl-CoA + CO2 + NADH + H+ (R00705, EC 1.2.1.18, 1.2.1.27). Catalysed by malonate-semialdehyde dehydrogenase (acetylating) / methylmalonate-semialdehyde dehydrogenase: FOB45_23840, FOB45_08790, FOB45_15685.
  3-Oxopropanoate => Acetyl-CoA. 3-Oxopropanoate + CoA + NADP+ <=> Acetyl-CoA + CO2 + NADPH + H+ (R00706, EC 1.2.1.18). Catalysed by malonate-semialdehyde dehydrogenase (acetylating) / methylmalonate-semialdehyde dehydrogenase: FOB45_23840, FOB45_08790, FOB45_15685.
  3-Oxopropanoate <=> beta-Alanine. L-Alanine + 3-Oxopropanoate <=> Pyruvate + beta-Alanine (R00907, EC 2.6.1.18). Catalysed by beta-alanine--pyruvate transaminase: FOB45_23845.
  beta-Alanine <=> 3-Oxopropanoate. beta-Alanine + 2-Oxoglutarate <=> 3-Oxopropanoate + L-Glutamate (R00908, EC 2.6.1.19). Catalysed by 4-aminobutyrate aminotransferase / (S)-3-amino-2-methylpropionate transaminase / 5-aminovalerate transaminase: FOB45_24940.
  beta-Alanine => Pantothenate. ATP + (R)-Pantoate + beta-Alanine <=> AMP + Diphosphate + Pantothenate (R02473, EC 6.3.2.1). Catalysed by pantoate--beta-alanine ligase: FOB45_22880.
  3-Ureidopropionate <=> beta-Alanine. 3-Ureidopropionate + H2O <=> beta-Alanine + CO2 + Ammonia (R00905, EC 3.5.1.6). Catalysed by beta-ureidopropionase / N-carbamoyl-L-amino-acid hydrolase: FOB45_03755.
  3-Aminopropanal => beta-Alanine. 3-Aminopropanal + NAD+ + H2O <=> beta-Alanine + NADH + H+ (R00904, EC 1.2.1.3). Catalysed by aldehyde dehydrogenase (NAD+): FOB45_26515.
  4-Aminobutyraldehyde => 4-Aminobutanoate. 4-Aminobutyraldehyde + NAD+ + H2O <=> 4-Aminobutanoate + NADH + H+ (R02549, EC 1.2.1.3). Catalysed by aldehyde dehydrogenase (NAD+): FOB45_26515.
